EMBL GEMs Erwinia toletana DAPP PG 735: Nucleotide Salvage Pathway
Organism: Erwinia toletana DAPP PG 735
143 reactions and 94 genes.
The model file names no subsystems; reactions are grouped by the subsystem or pathway that their identifiers have in BiGG, VMH, KEGG or MetaCyc, so a group may be only a fragment of its pathway.

- 2',3'-Cyclic UMP + H2O → 3'-UMP + H+ in the periplasm. 2',3'-cyclic-nucleotide phosphodiesterase (UMP) (periplasm) (EC 3.1.4.16), encoded by WP_017801081.1.
- 3'-UMP + H2O → Phosphate + Uridine in the periplasm. 3'-nucleotidase (UMP) (periplasm) (EC 3.1.3.6), encoded by WP_017801081.1.
- 2',3'-Cyclic CMP + H2O → 3'-cmp + H+ in the periplasm. 2',3'-cyclic-nucleotide phosphodiesterase (CMP) (periplasm) (EC 3.1.4.16), encoded by WP_017801081.1.
- 3'-cmp + H2O → Cytidine + Phosphate in the periplasm. 3'-nucleotidase (CMP) (periplasm) (EC 3.1.3.6), encoded by WP_017801081.1.
- 2',3'-Cyclic AMP + H2O → 3'-AMP + H+ in the periplasm. 2',3'-cyclic-nucleotide phosphodiesterase (AMP) (periplasm) (EC 3.1.4.16), encoded by WP_017801081.1.
- 3'-AMP + H2O → Adenosine + Phosphate in the periplasm. 3'-nucleotidase (AMP) (periplasm) (EC 3.1.3.6), encoded by WP_017801081.1.
- 2',3'-Cyclic GMP + H2O → 3'-GMP + H+ in the periplasm. 2',3'-cyclic-nucleotide phosphodiesterase (GMP) (periplasm) (EC 3.1.4.16), encoded by WP_017801081.1.
- 3'-GMP + H2O → Guanosine + Phosphate in the periplasm. 3'-nucleotidase (GMP) (periplasm) (EC 3.1.3.6), encoded by WP_017801081.1.
- AMP + ATP ⇌ 2 ADP in the cytosol. Adenylate kinase (EC 2.7.4.3), encoded by WP_017799386.1.
- AMP + GTP ⇌ ADP + GDP in the cytosol. Adentylate kinase (GTP) (EC 2.7.4.4), encoded by WP_017799386.1.
- ATP → CAMP + Diphosphate in the cytosol. Adenylate cyclase (EC 4.6.1.1), encoded by WP_026111639.1.
- CAMP + H2O → AMP + H+ in the cytosol. 3',5'-cyclic-nucleotide phosphodiesterase (EC 3.1.4.53), encoded by WP_017799805.1 or WP_017801170.1 or WP_026111726.1.
- ADPribose + H2O → AMP + 2 H+ + Alpha-D-Ribose 5-phosphate in the cytosol. ADPribose diphosphatase (EC 3.6.1.13), encoded by WP_017801255.1 or WP_017802990.1.
- AMP + H2O → Adenine + Alpha-D-Ribose 5-phosphate in the cytosol. AMP nucleosidase (EC 3.2.2.4), encoded by WP_017802710.1.
- Adenine + H+ + H2O → Hypoxanthine + Ammonium in the cytosol. Adenine deaminase (EC 3.5.4.2), encoded by WP_017800126.1.
- H2O + Hypoxanthine + NAD+ → H+ + NADH + Xanthine in the cytosol. Hypoxanthine dehydrogenase (EC 1.17.1.4), encoded by WP_017802273.1 and WP_017802274.1.
- Phosphate + Xanthosine ⇌ Alpha-D-Ribose 1-phosphate + Xanthine in the cytosol. Purine-nucleoside phosphorylase (Xanthosine) (EC 2.4.2.1), encoded by WP_017800592.1.
- Adenosine + Phosphate ⇌ Adenine + Alpha-D-Ribose 1-phosphate in the cytosol. Purine-nucleoside phosphorylase (Adenosine) (EC 2.4.2.1), encoded by WP_017800592.1.
- Adenine + 5-Phospho-alpha-D-ribose 1-diphosphate → AMP + Diphosphate in the cytosol. Adenine phosphoribosyltransferase (EC 2.4.2.8), encoded by WP_017800971.1 or WP_026111959.1.
- Deoxyadenosine + Phosphate ⇌ 2-Deoxy-D-ribose 1-phosphate + Adenine in the cytosol. Purine-nucleoside phosphorylase (Deoxyadenosine) (EC 2.4.2.1), encoded by WP_017800592.1.
- Deoxyuridine + Phosphate ⇌ 2-Deoxy-D-ribose 1-phosphate + Uracil in the cytosol. Deoxyuridine phosphorylase (EC 2.4.2.4), encoded by WP_017800592.1 or WP_017800594.1.
- Deoxyguanosine + Phosphate ⇌ 2-Deoxy-D-ribose 1-phosphate + Guanine in the cytosol. Purine-nucleoside phosphorylase (Deoxyguanosine) (EC 2.4.2.4), encoded by WP_017800592.1.
- Deoxyinosine + Phosphate ⇌ 2-Deoxy-D-ribose 1-phosphate + Hypoxanthine in the cytosol. Purine-nucleoside phosphorylase (Deoxyinosine) (EC 2.4.2.4), encoded by WP_017800592.1.
- Phosphate + Thymidine ⇌ 2-Deoxy-D-ribose 1-phosphate + Thymine in the cytosol. Thymidine phosphorylase (EC 2.4.2.4), encoded by WP_017800594.1.
- Hypoxanthine + 5-Phospho-alpha-D-ribose 1-diphosphate → IMP + Diphosphate in the cytosol. Hypoxanthine phosphoribosyltransferase (Hypoxanthine) (EC 2.4.2.8), encoded by WP_017800741.1 or WP_026111612.1 or WP_026111959.1.
- H2O + IMP → Inosine + Phosphate in the cytosol. 5'-nucleotidase (IMP) (EC 3.1.3.5), encoded by WP_017799381.1 or WP_017803641.1.
- ATP + Inosine → ADP + H+ + IMP in the cytosol. Insosine kinase (EC 2.7.1.73), encoded by WP_017799384.1.
- Inosine + Phosphate ⇌ Hypoxanthine + Alpha-D-Ribose 1-phosphate in the cytosol. Purine-nucleoside phosphorylase (Inosine) (EC 2.4.2.15), encoded by WP_017800592.1.
- Guanosine + Phosphate ⇌ Guanine + Alpha-D-Ribose 1-phosphate in the cytosol. Purine-nucleoside phosphorylase (Guanosine) (EC 2.4.2.15), encoded by WP_017800592.1.
- Guanine + H+ + H2O → Ammonium + Xanthine in the cytosol. Guanine deaminase (EC 3.5.4.3), encoded by WP_017802272.1.
- H2O + NAD+ + Xanthine → H+ + NADH + Urate in the cytosol. Xanthine dehydrogenase (EC 1.17.1.4), encoded by WP_017802273.1 and WP_017802274.1.
- 5-Phospho-alpha-D-ribose 1-diphosphate + Xanthine → Diphosphate + Xanthosine 5'-phosphate in the cytosol. Xanthine phosphoribosyltransferase (EC 2.4.2.8), encoded by WP_017800741.1 or WP_026111959.1.
- H2O + Xanthosine 5'-phosphate → Phosphate + Xanthosine in the cytosol. 5'-nucleotidase (XMP) (EC 3.1.3.5), encoded by WP_017799381.1 or WP_017803641.1.
- Guanine + 5-Phospho-alpha-D-ribose 1-diphosphate → GMP + Diphosphate in the cytosol. Guanine phosphoribosyltransferase (EC 2.4.2.8), encoded by WP_017800741.1 or WP_026111612.1.
- ATP + GMP ⇌ ADP + GDP in the cytosol. Guanylate kinase (GMP:ATP) (EC 2.7.4.8), encoded by WP_017801602.1.
- GMP + H2O → Guanosine + Phosphate in the cytosol. 5'-nucleotidase (GMP) (EC 3.1.3.5), encoded by WP_017799381.1 or WP_017803641.1.
- ATP + Guanosine → ADP + GMP + H+ in the cytosol. Guanosine kinase (EC 2.7.1.73), encoded by WP_017799384.1.
- Phosphate + Uridine ⇌ Alpha-D-Ribose 1-phosphate + Uracil in the cytosol. Pyrimidine-nucleoside phosphorylase (uracil) (EC 2.4.2.3), encoded by WP_017800678.1.
- H+ + NADH + O2 + Uracil → NAD+ + Ureidoacrylate peracid in the cytosol. Pyrimidine oxygenase, encoded by (WP_017802319.1 and WP_017802523.1) or (WP_017802523.1 and WP_017802528.1).
- H2O + Ureidoacrylate peracid → Carbamate + H+ + Peroxyaminoacrylate in the cytosol. Peroxyureidoacrylate hydrolase (EC 3.5.1.110), encoded by WP_017802527.1.
- Carbamate + 2 H+ → CO2 + Ammonium in the cytosol. Carbamate deaminase (EC 4.2.1.104), spontaneous (no gene).
- NADH + Peroxyaminoacrylate → 3-Aminoacrylate + H2O + NAD+ in the cytosol. Peroxyaminoacrylate reductase, encoded by WP_017802526.1.
- 3-Aminoacrylate + H+ + H2O → Malonate semialdehyde + Ammonium in the cytosol. 3-aminoacrylate hydrolase (EC 3.5.1.-), encoded by WP_017802525.1.
- H+ + Malonate semialdehyde + NADPH → 3-Hydroxypropanoate + NADP+ in the cytosol. Malonic semialdehyde reductase (EC 1.1.1.298), encoded by WP_017802270.1 or WP_017802524.1.
- 5-Phospho-alpha-D-ribose 1-diphosphate + Uracil → Diphosphate + UMP in the cytosol. Uracil phosphoribosyltransferase (EC 2.4.2.9), encoded by WP_017803225.1.
- H2O + UMP → Phosphate + Uridine in the cytosol. 5'-nucleotidase (UMP) (EC 3.1.3.5), encoded by WP_017799381.1 or WP_017800603.1 or WP_017800660.1 or WP_017803641.1.
- ATP + Uridine → ADP + H+ + UMP in the cytosol. Uridine kinase  ATPUridine (EC 2.7.1.48), encoded by WP_017803017.1.
- ATP + UMP ⇌ ADP + UDP in the cytosol. UMP kinase (EC 2.7.4.4), encoded by WP_017800360.1 or WP_017802460.1.
- GTP + Uridine → GDP + H+ + UMP in the cytosol. Uridine kinase (GTP:Uridine) (EC 2.7.1.48), encoded by WP_017803017.1 or WP_026111595.1.
- 2 ATP + H+ → P1,P4-Bis(5'-adenosyl) tetraphosphate + Diphosphate in the cytosol. Ap4A synthetase (EC 2.7.7), encoded by WP_017803534.1.
- P1,P4-Bis(5'-adenosyl) tetraphosphate + H2O → 2 ADP + 2 H+ in the cytosol. Ap4A hydrolase (EC 3.6.1.41), encoded by WP_017799785.1 or WP_017800500.1.
- ATP + H+ + H2O → ITP + Ammonium in the cytosol. ATP amine hydrolysis (spontaneous) (EC 3.5.4.18), spontaneous (no gene).
- AMP + ITP ⇌ ADP + IDP in the cytosol. Adentylate kinase (ITP), encoded by WP_017799386.1.
- H2O + ITP → H+ + IDP + Phosphate in the cytosol. Nucleoside-triphosphatase (ITP) (EC 3.6.1.5), encoded by WP_017800562.1 or WP_017801118.1.
- H2O + ITP → H+ + IMP + Diphosphate in the cytosol. Nucleoside triphosphate pyrophosphorylase (itp) (EC 3.6.1.8), encoded by WP_017803486.1.
- Cytosine + H+ + H2O → Ammonium + Uracil in the cytosol. Cytosine deaminase (EC 3.5.4.1), encoded by WP_017798996.1 or WP_017803004.1 or WP_051050859.1.
- ATP + CMP ⇌ ADP + CDP in the cytosol. Cytidylate kinase (CMP) (EC 2.7.4.25), encoded by WP_017802460.1.
- ATP + CDP ⇌ ADP + CTP in the cytosol. Nucleoside-diphosphate kinase (ATP:CDP) (EC 2.7.4.6), encoded by WP_017799386.1 or WP_017803177.1.
- CTP + H2O → CDP + H+ + Phosphate in the cytosol. Nucleoside-triphosphatase (CTP) (EC 3.6.1.5), encoded by WP_017801118.1.
- CDP + Reduced thioredoxin → DCDP + H2O + Oxidized thioredoxin in the cytosol. Ribonucleoside-diphosphate reductase (CDP) (EC 1.17.4.1), encoded by WP_017800639.1 or WP_017803080.1 or (WP_017803089.1 and WP_026111981.1) or (WP_017803461.1 and WP_017803462.1) or (WP_017800639.1 and WP_017803461.1 and WP_017803462.1) or (WP_017803080.1 and WP_017803461.1 and WP_017803462.1).
- ATP + DCMP ⇌ ADP + DCDP in the cytosol. Cytidylate kinase (dCMP) (EC 2.7.4.25), encoded by WP_017802460.1.
- ATP + DCDP ⇌ ADP + DCTP in the cytosol. Nucleoside-diphosphate kinase (ATP:dCDP) (EC 2.7.4.6), encoded by WP_017799386.1 or WP_017803177.1.
- DCTP + H+ + H2O → DUTP + Ammonium in the cytosol. DCTP deaminase (EC 3.5.4.13), encoded by WP_017800250.1.
- DUTP + H2O → DUMP + H+ + Diphosphate in the cytosol. DUTP diphosphatase (EC 3.6.1.23), encoded by WP_085939526.1.
- DUMP + H2O → Deoxyuridine + Phosphate in the cytosol. 5'-nucleotidase (dUMP) (EC 3.1.3.89), encoded by WP_017799381.1 or WP_017800603.1 or WP_017800660.1 or WP_017803420.1 or WP_017803641.1.
- ATP + Deoxyuridine → ADP + DUMP + H+ in the cytosol. Deoxyuridine kinase (ATP:Deoxyuridine) (EC 2.7.1.21), encoded by WP_017799857.1.
- DUMP + 5,10-Methylenetetrahydrofolate → 7,8-Dihydrofolate + DTMP in the cytosol. Thymidylate synthase (EC 2.1.1.45), encoded by WP_017801838.1 or WP_017803572.1.
- ATP + DTMP ⇌ ADP + DTDP in the cytosol. DTMP kinase (EC 2.7.4.9), encoded by WP_017801883.1 or WP_026111917.1.
- ATP + DTDP ⇌ ADP + DTTP in the cytosol. Nucleoside-diphosphate kinase (ATP:dTDP) (EC 2.7.4.6), encoded by WP_017799386.1 or WP_017803177.1.
- DTTP + H2O → DTMP + H+ + Diphosphate in the cytosol. Nucleoside triphosphate pyrophosphorylase (dttp) (EC 3.6.1.19), encoded by WP_017803617.1.
- DTMP + H2O → Phosphate + Thymidine in the cytosol. 5'-nucleotidase (dTMP) (EC 3.1.3.89), encoded by WP_017799381.1 or WP_017800603.1 or WP_017800660.1 or WP_017803420.1 or WP_017803641.1.
- ATP + Thymidine → ADP + DTMP + H+ in the cytosol. Thymidine kinase (ATP:thymidine) (EC 2.7.1.21), encoded by WP_017799857.1.
- ATP + DUMP ⇌ ADP + DUDP in the cytosol. Uridylate kinase (dUMP) (EC 2.7.4.9), encoded by WP_017800360.1.
- ATP + DUDP ⇌ ADP + DUTP in the cytosol. Nucleoside-diphosphate kinase (ATP:dUDP) (EC 2.7.4.6), encoded by WP_017799386.1 or WP_017803177.1.
- DCTP + H2O → DCMP + H+ + Diphosphate in the cytosol. Nucleoside triphosphate pyrophosphorylase (dctp) (EC 3.6.1.65), encoded by WP_017803617.1.
- DCMP + H2O → Deoxycytidine + Phosphate in the cytosol. 5'-nucleotidase (dCMP) (EC 3.1.3.89), encoded by WP_017799381.1 or WP_017803420.1 or WP_017803641.1.
- Deoxycytidine + H+ + H2O → Deoxyuridine + Ammonium in the cytosol. Deoxycytidine deaminase (EC 3.5.4.5), encoded by WP_017799409.1.
- CDP + Glutaredoxin (reduced) → DCDP + Glutaredoxin (oxidized) + H2O in the cytosol. Ribonucleoside-diphosphate reductase (CDP) (glutaredoxin), encoded by (WP_017800703.1 and WP_017803089.1 and WP_026111981.1) or (WP_017801550.1 and WP_017803089.1 and WP_026111981.1) or (WP_017801849.1 and WP_017803089.1 and WP_026111981.1) or (WP_017802182.1 and WP_017803089.1 and WP_026111981.1) or (WP_017802418.1 and WP_017803089.1 and WP_026111981.1).
- CTP + H2O → CMP + H+ + Diphosphate in the cytosol. Nucleoside triphosphate pyrophosphorylase (ctp) (EC 3.6.1.8), encoded by WP_017803617.1.
- CTP + Reduced thioredoxin → DCTP + H2O + Oxidized thioredoxin in the cytosol. Ribonucleoside triphosphate reductase  CTP (EC 1.17.4.2), encoded by WP_017801408.1.
- CTP + Flavodoxin (reduced) - obsolete → DCTP + H2O + Flavodoxin (oxidized) - obsolete in the cytosol. Ribonucleoside-triphosphate reductase (CTP) (flavodoxin), encoded by (WP_017799237.1 and WP_017801408.1) or (WP_017801408.1 and WP_017803529.1) or (WP_017799237.1 and WP_017801408.1 and WP_017801533.1 and WP_026111738.1) or (WP_017801408.1 and WP_017801533.1 and WP_017803529.1 and WP_026111738.1).
- CTP + 2 Flavodoxin reduced + 2 H+ → DCTP + 2 Flavodoxin semi oxidized + H2O in the cytosol. Ribonucleoside-triphosphate reductase (CTP) (flavodoxin), encoded by (WP_017799237.1 and WP_017801408.1) or (WP_017801408.1 and WP_017803529.1) or (WP_017799237.1 and WP_017801408.1 and WP_017801533.1 and WP_026111738.1) or (WP_017801408.1 and WP_017801533.1 and WP_017803529.1 and WP_026111738.1).
- 2 GTP → 2 Diphosphate + Cyclic diguanosine monophosphate in the cytosol. Diguanylate cyclase, encoded by WP_001157751.1 or WP_017800463.1 or WP_017800464.1 or WP_017800973.1 or WP_017801170.1 or WP_017801207.1 or WP_017801333.1 or WP_017801541.1 or WP_017802217.1 or WP_017802604.1 or WP_017803216.1 or WP_017803233.1 or WP_026111628.1.
- GTP + 2 H2O → GMP + 2 H+ + 2 Phosphate in the cytosol. GTP diphosphohydrolase (EC 3.6.1.5), encoded by WP_085939519.1.
- GTP + H+ + H2O → Ammonium + XTP in the cytosol. GTP amine hydrolysis (spontaneous), spontaneous (no gene).
- H2O + XTP → H+ + Diphosphate + Xanthosine 5'-phosphate in the cytosol. Nucleoside triphosphate pyrophosphorylase (xtp) (EC 3.6.1.66), encoded by WP_017803486.1.
- H2O + 5-Phosphoguanylyl(3->5)guanosine → 2 GMP + H+ in the cytosol. Linear diguanylate phosphodiesterase, no gene assigned.
- ATP + GDP ⇌ ADP + GTP in the cytosol. Nucleoside-diphosphate kinase (ATP:GDP) (EC 2.7.4.6), encoded by WP_017799386.1 or WP_017803177.1.
- ATP + UDP ⇌ ADP + UTP in the cytosol. Nucleoside-diphosphate kinase (ATP:UDP) (EC 2.7.4.6), encoded by WP_017799386.1 or WP_017803177.1.
- H2O + UTP → H+ + Diphosphate + UMP in the cytosol. Nucleoside triphosphate pyrophosphorylase (utp) (EC 3.6.1.8), encoded by WP_017803617.1.
- Reduced thioredoxin + UTP → DUTP + H2O + Oxidized thioredoxin in the cytosol. Ribonucleoside triphosphate reductase  UTP (EC 1.17.4.2), encoded by WP_017801408.1.
- UTP + Flavodoxin (reduced) - obsolete → DUTP + H2O + Flavodoxin (oxidized) - obsolete in the cytosol. Ribonucleoside-triphosphate reductase (UTP) (flavodoxin), encoded by (WP_017799237.1 and WP_017801408.1) or (WP_017801408.1 and WP_017803529.1) or (WP_017799237.1 and WP_017801408.1 and WP_017801533.1 and WP_026111738.1) or (WP_017801408.1 and WP_017801533.1 and WP_017803529.1 and WP_026111738.1).
- 2 Flavodoxin reduced + 2 H+ + UTP → DUTP + 2 Flavodoxin semi oxidized + H2O in the cytosol. Ribonucleoside-triphosphate reductase (UTP) (flavodoxin), encoded by (WP_017799237.1 and WP_017801408.1) or (WP_017801408.1 and WP_017803529.1) or (WP_017799237.1 and WP_017801408.1 and WP_017801533.1 and WP_026111738.1) or (WP_017801408.1 and WP_017801533.1 and WP_017803529.1 and WP_026111738.1).
- ATP + H+ + Nicotinate D-ribonucleotide ⇌ Deamino-NAD+ + Diphosphate in the cytosol. Nicotinate-nucleotide adenylyltransferase (EC 2.7.7.18), encoded by WP_017799265.1.
- H2O + Xanthosine 5'-phosphate → Phosphate + Xanthosine in the periplasm. 5'-nucleotidase (XMP) (EC 3.1.3.5), encoded by WP_017799381.1.
- H2O + IMP → Inosine + Phosphate in the periplasm. 5'-nucleotidase (IMP) (EC 3.1.3.5), encoded by WP_017799381.1.
- DIMP + H2O → Deoxyinosine + Phosphate in the periplasm. 5'-nucleotidase (dIMP) (periplasm), encoded by WP_017799381.1.
- DUMP + H2O → Deoxyuridine + Phosphate in the periplasm. 5'-nucleotidase (dUMP) (EC 3.1.3.89), encoded by WP_017799381.1.
- H2O + UMP → Phosphate + Uridine in the periplasm. 5'-nucleotidase (UMP) (EC 3.1.3.5), encoded by WP_017799381.1.
- DCMP + H2O → Deoxycytidine + Phosphate in the periplasm. 5'-nucleotidase (dCMP) (EC 3.1.3.89), encoded by WP_017799381.1.
- CMP + H2O → Cytidine + Phosphate in the cytosol. 5'-nucleotidase (CMP) (EC 3.1.3.91), encoded by WP_017799381.1 or WP_017803641.1.
- Cytidine + H+ + H2O → Ammonium + Uridine in the cytosol. Cytidine deaminase (EC 3.5.4.5), encoded by WP_017799409.1.
- ATP + Cytidine → ADP + CMP + H+ in the cytosol. ATP:cytidine 5'-phosphotransferase (EC 2.7.1.48), encoded by WP_017803017.1.
- Cytidine + GTP → CMP + GDP + H+ in the cytosol. Cytidine kinase (GTP) (EC 2.7.1.48), encoded by WP_017803017.1 or WP_026111595.1.
- CMP + H2O → Cytidine + Phosphate in the periplasm. 5'-nucleotidase (CMP) (EC 3.1.3.91), encoded by WP_017799381.1.
- DTMP + H2O → Phosphate + Thymidine in the periplasm. 5'-nucleotidase (dTMP) (EC 3.1.3.89), encoded by WP_017799381.1.
- DAMP + H2O → Deoxyadenosine + Phosphate in the periplasm. 5'-nucleotidase (dAMP) (EC 3.1.3.89), encoded by WP_017799381.1.
- AMP + H2O → Adenosine + Phosphate in the cytosol. 5'-nucleotidase (AMP) (EC 3.1.3.5), encoded by WP_017799381.1 or WP_017803641.1.
- Adenosine + H+ + H2O → Inosine + Ammonium in the cytosol. Adenosine deaminase (EC 3.5.4.4), encoded by WP_017802249.1.
- Adenosine + ATP → ADP + AMP + H+ in the cytosol. Adenosine kinase (EC 2.7.1.74), encoded by WP_017799386.1.
- AMP + H2O → Adenosine + Phosphate in the periplasm. 5'-nucleotidase (AMP) (EC 3.1.3.5), encoded by WP_017799381.1.
- DGMP + H2O → Deoxyguanosine + Phosphate in the periplasm. 5'-nucleotidase (dGMP) (EC 3.1.3.89), encoded by WP_017799381.1.
- GMP + H2O → Guanosine + Phosphate in the periplasm. 5'-nucleotidase (GMP) (EC 3.1.3.5), encoded by WP_017799381.1.
- GTP + H2O → GDP + H+ + Phosphate in the cytosol. Nucleoside-triphosphatase (GTP) (EC 3.6.5.6), encoded by WP_017801118.1.
- GTP + H2O → GDP + H+ + Phosphate in the periplasm. Nucleoside-triphosphatase (GTP) (periplasm) (EC 3.6.5.6), no gene assigned.
- GTP + H2O → GMP + H+ + Diphosphate in the cytosol. Nucleoside triphosphate pyrophosphorylase (gtp) (EC 3.6.1.8), encoded by WP_017800457.1 or WP_017803617.1.
- ATP + H2O → AMP + H+ + Diphosphate in the cytosol. Nucleoside triphosphate pyrophosphorylase (atp) (EC 3.6.1.8), encoded by WP_017803617.1.
- GTP + H2O → Guanosine + Inorganic triphosphate in the cytosol. Nucleoside triphosphate tripolyhydrolase, encoded by WP_026111609.1.
- ADP + Reduced thioredoxin → DADP + H2O + Oxidized thioredoxin in the cytosol. Ribonucleoside-diphosphate reductase (ADP) (EC 1.17.4.1), encoded by WP_017800639.1 or WP_017803080.1 or (WP_017803461.1 and WP_017803462.1) or (WP_017800639.1 and WP_017803461.1 and WP_017803462.1) or (WP_017803080.1 and WP_017803461.1 and WP_017803462.1).
- ATP + DAMP ⇌ ADP + DADP in the cytosol. Deoxyadenylate kinase (EC 2.7.4.3), encoded by WP_017799386.1 or WP_017801266.1.
- ATP + DADP ⇌ ADP + DATP in the cytosol. Nucleoside-diphosphate kinase (ATP:dADP) (EC 2.7.4.6), encoded by WP_017799386.1 or WP_017803177.1.
- DATP + H+ + H2O → DITP + Ammonium in the cytosol. DATP amine hydrolysis (spontaneous), spontaneous (no gene).
- DITP + H2O → DIMP + H+ + Diphosphate in the cytosol. Nucleoside triphosphate pyrophosphorylase (ditp) (EC 3.6.1.66), encoded by WP_017803486.1.
- DIMP + H2O → Deoxyinosine + Phosphate in the cytosol. 5'-nucleotidase (dIMP), encoded by WP_017803420.1 or WP_017803641.1.
- DATP + H2O → DAMP + H+ + Diphosphate in the cytosol. Nucleoside triphosphate pyrophosphorylase (datp) (EC 3.6.1.19), encoded by WP_017802887.1 or WP_017803617.1.
- DAMP + H2O → Deoxyadenosine + Phosphate in the cytosol. 5'-nucleotidase (dAMP) (EC 3.1.3.89), encoded by WP_017799381.1 or WP_017803420.1 or WP_017803641.1.
- Deoxyadenosine + H+ + H2O → Deoxyinosine + Ammonium in the cytosol. Deoxyadenosine deaminase (EC 3.5.4.4), encoded by WP_017802249.1.
- ADP + Glutaredoxin (reduced) → DADP + Glutaredoxin (oxidized) + H2O in the cytosol. Ribonucleoside-diphosphate reductase (ADP) (glutaredoxin), encoded by (WP_017800703.1 and WP_017803089.1 and WP_026111981.1) or (WP_017801550.1 and WP_017803089.1 and WP_026111981.1) or (WP_017801849.1 and WP_017803089.1 and WP_026111981.1) or (WP_017802182.1 and WP_017803089.1 and WP_026111981.1) or (WP_017802418.1 and WP_017803089.1 and WP_026111981.1).
- GDP + Reduced thioredoxin → DGDP + H2O + Oxidized thioredoxin in the cytosol. Ribonucleoside-diphosphate reductase (GDP) (EC 1.17.4.1), encoded by WP_017800639.1 or WP_017803080.1 or (WP_017803461.1 and WP_017803462.1) or (WP_017800639.1 and WP_017803461.1 and WP_017803462.1) or (WP_017803080.1 and WP_017803461.1 and WP_017803462.1).
- ATP + DGMP ⇌ ADP + DGDP in the cytosol. Deoxyguanylate kinase (dGMP:ATP) (EC 2.7.4.8), encoded by WP_017801602.1.
- ATP + DGDP ⇌ ADP + DGTP in the cytosol. Nucleoside-diphosphate kinase (ATP:dGDP) (EC 2.7.4.6), encoded by WP_017799386.1 or WP_017803177.1.
- DGTP + H2O → DGMP + H+ + Diphosphate in the cytosol. Nucleoside triphosphate pyrophosphorylase (dgtp) (EC 3.6.1.19), encoded by WP_017800457.1 or WP_017803617.1.
- DGMP + H2O → Deoxyguanosine + Phosphate in the cytosol. 5'-nucleotidase (dGMP) (EC 3.1.3.89), encoded by WP_017799381.1 or WP_017803420.1 or WP_017803641.1.
- DGTP + H2O → Deoxyguanosine + Inorganic triphosphate in the cytosol. Nucleoside triphosphate tripolyhydrolase (EC 3.1.5.1), encoded by WP_026111609.1.
- GDP + Glutaredoxin (reduced) → DGDP + Glutaredoxin (oxidized) + H2O in the cytosol. Ribonucleoside-diphosphate reductase (GDP) (glutaredoxin), encoded by (WP_017800703.1 and WP_017803089.1 and WP_026111981.1) or (WP_017801550.1 and WP_017803089.1 and WP_026111981.1) or (WP_017801849.1 and WP_017803089.1 and WP_026111981.1) or (WP_017802182.1 and WP_017803089.1 and WP_026111981.1) or (WP_017802418.1 and WP_017803089.1 and WP_026111981.1).
- Reduced thioredoxin + UDP → DUDP + H2O + Oxidized thioredoxin in the cytosol. Ribonucleoside-diphosphate reductase (UDP) (EC 1.17.4.1), encoded by WP_017800639.1 or WP_017803080.1 or (WP_017803461.1 and WP_017803462.1) or (WP_017800639.1 and WP_017803461.1 and WP_017803462.1) or (WP_017803080.1 and WP_017803461.1 and WP_017803462.1).
- Glutaredoxin (reduced) + UDP → DUDP + Glutaredoxin (oxidized) + H2O in the cytosol. Ribonucleoside-diphosphate reductase (UDP) (glutaredoxin), encoded by (WP_017800703.1 and WP_017803089.1 and WP_026111981.1) or (WP_017801550.1 and WP_017803089.1 and WP_026111981.1) or (WP_017801849.1 and WP_017803089.1 and WP_026111981.1) or (WP_017802182.1 and WP_017803089.1 and WP_026111981.1) or (WP_017802418.1 and WP_017803089.1 and WP_026111981.1).
- ATP + Reduced thioredoxin → DATP + H2O + Oxidized thioredoxin in the cytosol. Ribonucleoside triphosphate reductase  ATP (EC 1.17.4.2), encoded by WP_017801408.1.
- ATP + Flavodoxin (reduced) - obsolete → DATP + H2O + Flavodoxin (oxidized) - obsolete in the cytosol. Ribonucleoside-triphosphate reductase (ATP) (flavodoxin), encoded by (WP_017799237.1 and WP_017801408.1) or (WP_017801408.1 and WP_017803529.1) or (WP_017799237.1 and WP_017801408.1 and WP_017801533.1 and WP_026111738.1) or (WP_017801408.1 and WP_017801533.1 and WP_017803529.1 and WP_026111738.1).
- ATP + 2 Flavodoxin reduced + 2 H+ → DATP + 2 Flavodoxin semi oxidized + H2O in the cytosol. Ribonucleoside-triphosphate reductase (ATP) (flavodoxin), encoded by (WP_017799237.1 and WP_017801408.1) or (WP_017801408.1 and WP_017803529.1) or (WP_017799237.1 and WP_017801408.1 and WP_017801533.1 and WP_026111738.1) or (WP_017801408.1 and WP_017801533.1 and WP_017803529.1 and WP_026111738.1).
- GTP + Reduced thioredoxin → DGTP + H2O + Oxidized thioredoxin in the cytosol. Ribonucleoside triphosphate reductase  GTP (EC 1.17.4.2), encoded by WP_017801408.1.
- GTP + Flavodoxin (reduced) - obsolete → DGTP + H2O + Flavodoxin (oxidized) - obsolete in the cytosol. Ribonucleoside-triphosphate reductase (GTP) (flavodoxin), encoded by (WP_017799237.1 and WP_017801408.1) or (WP_017801408.1 and WP_017803529.1) or (WP_017799237.1 and WP_017801408.1 and WP_017801533.1 and WP_026111738.1) or (WP_017801408.1 and WP_017801533.1 and WP_017803529.1 and WP_026111738.1).
- 2 Flavodoxin reduced + GTP + 2 H+ → DGTP + 2 Flavodoxin semi oxidized + H2O in the cytosol. Ribonucleoside-triphosphate reductase (GTP) (flavodoxin), encoded by (WP_017799237.1 and WP_017801408.1) or (WP_017801408.1 and WP_017803529.1) or (WP_017799237.1 and WP_017801408.1 and WP_017801533.1 and WP_026111738.1) or (WP_017801408.1 and WP_017801533.1 and WP_017803529.1 and WP_026111738.1).

Genes: WP_017801081.1, WP_017802525.1, WP_017802249.1, WP_017800126.1, WP_017799386.1, WP_026111639.1, WP_017801255.1, WP_017802990.1, WP_017800971.1, WP_026111959.1, WP_017802710.1, WP_017799785.1, WP_017800500.1, WP_017803534.1, WP_017798996.1, WP_017803004.1, WP_051050859.1, WP_017799409.1, WP_017803017.1, WP_026111595.1, WP_017802460.1, WP_017801266.1, WP_017800250.1, WP_017801602.1, WP_001157751.1, WP_017800463.1, WP_017800464.1, WP_017800973.1, WP_017801170.1, WP_017801207.1, WP_017801333.1, WP_017801541.1, WP_017802217.1, WP_017802604.1, WP_017803216.1, WP_017803233.1, WP_026111628.1, WP_017801883.1, WP_026111917.1, WP_017799857.1, WP_017800592.1, WP_017800594.1, WP_085939526.1, WP_017799384.1, WP_085939519.1, WP_017802272.1, WP_017800741.1, WP_026111612.1, WP_017802273.1, WP_017802274.1, WP_017802270.1, WP_017802524.1, WP_017803177.1, WP_017799265.1, WP_017799381.1, WP_017800603.1, WP_017800660.1, WP_017803420.1, WP_017803641.1, WP_017800562.1, WP_017801118.1, WP_017800457.1, WP_017803617.1, WP_017803486.1, WP_017802887.1, WP_026111609.1, WP_017799805.1, WP_026111726.1, WP_017802526.1, WP_017800678.1, WP_017802319.1, WP_017802523.1, WP_017802528.1, WP_017800639.1, WP_017803080.1, WP_017803461.1, WP_017803462.1, WP_017800703.1, WP_017803089.1, WP_026111981.1, WP_017801550.1, WP_017801849.1, WP_017802182.1, WP_017802418.1, WP_017801408.1, WP_017799237.1, WP_017803529.1, WP_017801533.1, WP_026111738.1, WP_017801838.1, WP_017803572.1, WP_017800360.1, WP_017803225.1, WP_017802527.1